One subsystem of Gut microbiome atlas model msp_0095, a genome-scale metabolic model of unclassified Ruminococcaceae (metagenomic species pangenome msp_0095): 3 reactions.
The model file names no subsystems; reactions are grouped by the subsystem or pathway that their identifiers have in BiGG, VMH, KEGG or MetaCyc, so a group may be only a fragment of its pathway.

1. 4-Hydroxyphenylacetate:CoA ligase (AMP-forming), EC 6.2.1.30, 6.2.1.-
   ATP + CoA + H+ + 4-Hydroxyphenylacetate => PPi + AMP + 4-Hydroxyphenylacetyl-CoA  (cytosol)

2. 3-(4-Hydroxyphenyl)pyruvate keto-enol-isomerase, EC 5.3.2.1
   4-Hydroxy-enol-phenylpyruvate => p-hydroxyphenylpyruvate  (cytosol)

3. 3,4-Dihydroxyphenylethyleneglycol:NAD+ oxidoreductase, EC 1.1.1.1
   NADH + H+ + 3,4-Dihydroxymandelaldehyde => NAD + 3,4-Dihydroxyphenylethyleneglycol  (cytosol)

Subsystem: Tyrosine metabolism